One subsystem of Path2Models BMID000000141781, a genome-scale metabolic model of Burkholderia sp. (strain CCGE1002): 18 reactions and 27 genes.
The model assigns no subsystems; reactions are grouped by the KEGG pathway of their KEGG reaction, so a group may be only a fragment of its pathway. Arrows are two-way because the pipeline did not curate directions.

1. Biotinyl-5'-AMP:apo-[carboxylase] ligase (AMP-forming), EC 6.3.4.10, 6.3.4.11, 6.3.4.15, 6.3.4.9
   H(+) + AMP + Holo-[carboxylase] <=> biotinyl-5'-AMP + Apo-[carboxylase]  (intracellular)
   Genes: BC1002_0226

2. biotin:CoA ligase (AMP-forming), EC 6.2.1.11, 6.3.4.10, 6.3.4.11, 6.3.4.15, 6.3.4.9
   H(+) + ATP + biotin <=> diphosphate(3-) + biotinyl-5'-AMP  (intracellular)
   Genes: BC1002_0226

3. 6-Carboxyhyxanoate:CoA ligase (AMP-forming), EC 6.2.1.14
   diphosphate(3-) + AMP + pimeloyl-CoA(5-) <=> CoA + pimelate(2-) + ATP  (intracellular)
   Genes: MetaCyc_GJ7J_194_MONOMER

4. 7,8-Diaminononanoate:carbon-dioxide cyclo-ligase, EC 6.3.3.3
   3 H(+) + dethiobiotin(1-) + ADP + phosphate <=> 7,8-diaminononanoate cation + CO(2) + ATP  (intracellular)
   Genes: BC1002_0189 or MetaCyc_GJ7J_193_MONOMER

5. 6-Carboxyhexanoyl-CoA:L-alanine C-carboxyhexanoyltransferase (decarboxylating), EC 2.3.1.47
   H(+) + L-alanine zwitterion + pimeloyl-CoA(5-) <=> 8-amino-7-oxononanoic acid zwitterion + CoA + CO(2)  (intracellular)
   Genes: BC1002_0190 or MetaCyc_GJ7J_194_MONOMER

6. S-Adenosyl-L-methionine:8-amino-7-oxononanoate aminotransferase, EC 2.6.1.62
   8-amino-7-oxononanoic acid zwitterion + S-adenosyl-L-methionine <=> 7,8-diaminononanoate cation + S-adenosyl-4-methylthio-2-oxobutanoate  (intracellular)
   Genes: BC1002_0191 or MetaCyc_GJ7J_195_MONOMER

7. RXN-11484.c, EC 2.3.1.47
   8-amino-7-oxononanoic acid zwitterion + CO(2) + holo-[acyl-carrier protein] <=> Pimelyl-[acyl-carrier protein] + L-alanine zwitterion  (intracellular)
   Genes: BC1002_0190

8. glutaryl-[acp]-methyl-ester:malonyl-[acyl-carrier protein] C-acyltransferase (decarboxylating), EC 2.3.1.179, 2.3.1.41
   CO(2) + holo-[acyl-carrier protein] + 3-Ketopimeloyl-[acp] methyl ester <=> carboxyacetyl-[acyl-carrier protein] + Glutaryl-[acp] methyl ester  (intracellular)
   Genes: BC1002_2265 or BC1002_2269 or BC1002_2139 or BC1002_2266

9. glutaryl-[acp]-methyl-ester:NADP+ oxidoreductase, EC 1.3.1.10
   H(+) + NADPH + Enoylglutaryl-[acp] methyl ester <=> NADP(+) + Glutaryl-[acp] methyl ester  (intracellular)
   Genes: BC1002_5544

10. 3-hydroxyglutaryl-[acp]-methyl-ester:NADP+ oxidoreductase, EC 1.1.1.100
   H(+) + NADPH + 3-Ketoglutaryl-[acp] methyl ester <=> NADP(+) + 3-Hydroxyglutaryl-[acp] methyl ester  (intracellular)
   Genes: BC1002_0791 or BC1002_0914 or BC1002_1052 or BC1002_1216 or BC1002_1615 or BC1002_2141 or BC1002_2267 or BC1002_4239 or BC1002_5128 or BC1002_5397 or BC1002_6020

11. 3-hydroxyglutaryl-[acp]-methyl-ester hydro-lyase, EC 4.2.1.59
   H2O + Enoylglutaryl-[acp] methyl ester <=> 3-Hydroxyglutaryl-[acp] methyl ester  (intracellular)
   Genes: BC1002_1762

12. 3-hydroxypimeloyl-[acp]-methyl-ester:NADP+ oxidoreductase, EC 1.1.1.100
   H(+) + NADPH + 3-Ketopimeloyl-[acp] methyl ester <=> NADP(+) + 3-Hydroxypimeloyl-[acp] methyl ester  (intracellular)
   Genes: BC1002_0791 or BC1002_0914 or BC1002_1052 or BC1002_1216 or BC1002_1615 or BC1002_2141 or BC1002_2267 or BC1002_4239 or BC1002_5128 or BC1002_5397 or BC1002_6020

13. 3-hydroxypimeloyl-[acp]-methyl-ester hydro-lyase, EC 4.2.1.59
   H2O + Enoylpimeloyl-[acp] methyl ester <=> 3-Hydroxypimeloyl-[acp] methyl ester  (intracellular)
   Genes: BC1002_1762

14. pimelyl-[acyl-carrier protein]-methyl-ester:NADP+ oxidoreductase, EC 1.3.1.10
   H(+) + NADPH + Enoylpimeloyl-[acp] methyl ester <=> Pimelyl-[acyl-carrier protein] methyl ester + NADP(+)  (intracellular)
   Genes: BC1002_5544

15. S-adenosyl-L-methionine:malonyl-CoA O-methyltransferase, EC 2.1.1.197
   H(+) + S-adenosyl-L-homocysteine + Malonyl-[acp] methyl ester <=> S-adenosyl-L-methionine + carboxyacetyl-[acyl-carrier protein]  (intracellular)
   Genes: BC1002_0268

16. dethiobiotin:sulfur sulfurtransferase, EC 2.8.1.6
   2 H(+) + dethiobiotin(1-) + 2 S-adenosyl-L-methionine + 2 e(-) + a sulfur acceptor <=> biotin + 2 5'-deoxyadenosine + 2 L-methionine zwitterion  (intracellular)
   Genes: BC1002_0188

17. malonyl-[acyl-carrier protein]-methyl-ester:malonyl-[acyl-carrier protein] C-acyltransferase, EC 2.3.1.179, 2.3.1.41
   CO(2) + holo-[acyl-carrier protein] + 3-Ketoglutaryl-[acp] methyl ester <=> carboxyacetyl-[acyl-carrier protein] + Malonyl-[acp] methyl ester  (intracellular)
   Genes: BC1002_2265 or BC1002_2269 or BC1002_2139 or BC1002_2266

18. R04869, EC 3.4.-.-
   2 H2O + Holo-[carboxylase] <=> Biocytin + 2 a peptide  (intracellular)
   Genes: BC1002_3614

Genes: BC1002_0226, BC1002_0188, BC1002_0189, MetaCyc_GJ7J_193_MONOMER, BC1002_0191, MetaCyc_GJ7J_195_MONOMER, BC1002_3614, BC1002_0190, MetaCyc_GJ7J_194_MONOMER, BC1002_0268, BC1002_0791, BC1002_0914, BC1002_1052, BC1002_1216, BC1002_1615, BC1002_2141, BC1002_2267, BC1002_4239, BC1002_5128, BC1002_5397, BC1002_6020, BC1002_1762, BC1002_5544, BC1002_2265, BC1002_2269, BC1002_2139, BC1002_2266

Subsystem: Biotin metabolism